MapMan bin: RNA processing > pre-mRNA splicing > U2-type-intron-specific major spliceosome > U2 small nuclear ribonucleoprotein particle (snRNP) > splicing factor 3B complex > component SF3B2
Species: Cenchrus purpureus
Database: MapMan bin assignment (PLAZA 5.0)
Identifier: 16.2.1.2.4.2
Parent bin: RNA processing > pre-mRNA splicing > U2-type-intron-specific major spliceosome > U2 small nuclear ribonucleoprotein particle (snRNP) > splicing factor 3B complex

Genes assigned to this bin (3):
- GWHGAORA057847
- GWHGAORA061349
- GWHGAORA025878
